A KEGG organism pathway
Organism: Anopheles nili (Eukaryotes > Animals > Insects > Diptera)
The steps and any description are KEGG's general ones. This genome's genes are matched to them by orthology.
Only part of this genome's gene assignments is listed here.

Reactions:
Pyruvate + Thiamin diphosphate => 2-(alpha-Hydroxyethyl)thiamine diphosphate. Pyruvate + Thiamin diphosphate <=> 2-(alpha-Hydroxyethyl)thiamine diphosphate + CO2 (R00014, EC 1.2.4.1). Catalysed by pyruvate dehydrogenase E1 component subunit beta: Pdhb (128722174).
2-(alpha-Hydroxyethyl)thiamine diphosphate + Enzyme N6-(lipoyl)lysine <=> [Dihydrolipoyllysine-residue acetyltransferase] S-acetyldihydrolipoyllysine + Thiamin diphosphate (R03270, EC 1.2.4.1). Catalysed by pyruvate dehydrogenase E1 component subunit beta: Pdhb.
[Dihydrolipoyllysine-residue acetyltransferase] S-acetyldihydrolipoyllysine <=> Acetyl-CoA + Enzyme N6-(dihydrolipoyl)lysine. Acetyl-CoA + Enzyme N6-(dihydrolipoyl)lysine <=> CoA + [Dihydrolipoyllysine-residue acetyltransferase] S-acetyldihydrolipoyllysine (R02569, EC 2.3.1.12). Catalysed by pyruvate dehydrogenase E2 component (dihydrolipoyllysine-residue acetyltransferase): muc (128726335).
Enzyme N6-(dihydrolipoyl)lysine <=> Enzyme N6-(lipoyl)lysine. Enzyme N6-(dihydrolipoyl)lysine + NAD+ <=> Enzyme N6-(lipoyl)lysine + NADH + H+ (R07618, EC 1.8.1.4). Catalysed by dihydrolipoyl dehydrogenase: 128720241.
Oxaloacetate <=> (S)-Malate. (S)-Malate + NAD+ <=> Oxaloacetate + NADH + H+ (R00342, EC 1.1.1.37). Catalysed by malate dehydrogenase: Mdh1 (128727081); malate dehydrogenase: Mdh2 (128721896).
Phosphoenolpyruvate => Pyruvate. ATP + Pyruvate <=> ADP + Phosphoenolpyruvate (R00200, EC 2.7.1.40). Catalysed by pyruvate kinase: 128721390.
Acetyl phosphate => Acetate. Acetyl phosphate + H2O <=> Acetate + Orthophosphate (R00317, EC 3.6.1.7). Catalysed by acylphosphatase: 128727834.
Acetate <=> Acetyl adenylate. ATP + Acetate <=> Diphosphate + Acetyl adenylate (R00316, EC 6.2.1.1). Catalysed by acetyl-CoA synthetase: AcCoAS (128725624).
Acetyl adenylate <=> Acetyl-CoA. Acetyl adenylate + CoA <=> AMP + Acetyl-CoA (R00236, EC 6.2.1.1). Catalysed by acetyl-CoA synthetase: AcCoAS.
Pyruvate => Oxaloacetate. ATP + Pyruvate + HCO3- <=> ADP + Orthophosphate + Oxaloacetate (R00344, EC 6.4.1.1). Catalysed by pyruvate carboxylase: PCB (128727663).
Acetyl-CoA => Malonyl-CoA. ATP + Acetyl-CoA + HCO3- <=> ADP + Orthophosphate + Malonyl-CoA (R00742, EC 6.4.1.2). Catalysed by acetyl-CoA carboxylase / biotin carboxylase 1: ACC (128727398).
Phosphoenolpyruvate => Pyruvate. Nucleoside triphosphate + Pyruvate <=> NDP + Phosphoenolpyruvate (R02320, EC 2.7.1.40). Catalysed by pyruvate kinase: 128721390.
Oxaloacetate <=> Phosphoenolpyruvate. GTP + Oxaloacetate <=> GDP + Phosphoenolpyruvate + CO2 (R00431, EC 4.1.1.32). Catalysed by phosphoenolpyruvate carboxykinase (GTP): Pepck1 (128730405).
Oxaloacetate <=> Phosphoenolpyruvate. ITP + Oxaloacetate <=> IDP + Phosphoenolpyruvate + CO2 (R00726, EC 4.1.1.32). Catalysed by phosphoenolpyruvate carboxykinase (GTP): Pepck1.
(S)-Malate <=> Fumarate. (S)-Malate <=> Fumarate + H2O (R01082, EC 4.2.1.2). Catalysed by fumarate hydratase, class II: 128730221.
(S)-Lactate <=> Pyruvate. (S)-Lactate + NAD+ <=> Pyruvate + NADH + H+ (R00703, EC 1.1.1.27). Catalysed by L-lactate dehydrogenase: 128727385.
Acetaldehyde <=> Acetate. Acetaldehyde + NAD+ + H2O <=> Acetate + NADH + H+ (R00710, EC 1.2.1.3). Catalysed by aldehyde dehydrogenase (NAD+): Aldh (128720977); aldehyde dehydrogenase family 7 member A1: Aldh7A1 (128729241).
Ethanol <=> Acetaldehyde. Ethanol + NAD+ <=> Acetaldehyde + NADH + H+ (R00754, EC 1.1.1.1). Catalysed by S-(hydroxymethyl)glutathione dehydrogenase / alcohol dehydrogenase: Fdh (128721446).
(R)-S-Lactoylglutathione => (R)-Lactate. (R)-S-Lactoylglutathione + H2O <=> Glutathione + (R)-Lactate (R01736, EC 3.1.2.6). Catalysed by hydroxyacylglutathione hydrolase: tzn (128728405).
(R)-S-Lactoylglutathione <=> Methylglyoxal. (R)-S-Lactoylglutathione <=> Glutathione + Methylglyoxal (R02530, EC 4.4.1.5). Catalysed by lactoylglutathione lyase: Glo1 (128731402).

Name of this pathway: Pyruvate metabolism - Anopheles nili
KEGG pathway anil00620
Class: Metabolism > Carbohydrate metabolism
